Organism: Takifugu rubripes. Proteins placed by automatic annotation (unreviewed entries).

Sub-pathway: selenocysteinyl-tRNA(Sec) from L-seryl-tRNA(Sec) (archaeal/eukaryal route)
Step 2 of 2: O-phospho-L-seryl-tRNA(Sec):L-selenocysteinyl-tRNA synthase (EC 2.9.1.2). Genes: sepsecs (H2STV9)
  O-phospho-L-seryl-tRNA(Sec) + selenophosphate + H2O = L-selenocysteinyl-tRNA(Sec) + 2 phosphate [RHEA:25041]

Pathway: selenocysteinyl-tRNA(Sec) biosynthesis (aminoacyl-trna biosynthesis) in Takifugu rubripes.
